Pathway: Pinene, camphor and geraniol degradation - Arthrobacter oryzae
KEGG pathway aod00907
Organism: Arthrobacter oryzae (Prokaryotes > Bacteria > Actinomycetota > Arthrobacter)
The steps and any description are KEGG's general ones. This genome's genes are matched to them by orthology.
Class: Metabolism > Metabolism of terpenoids and polyketides

## Reactions
  7-Methyl-3-oxo-6-octenoyl-CoA => 5-Methylhex-4-enoyl-CoA. 7-Methyl-3-oxo-6-octenoyl-CoA + CoA <=> 5-Methylhex-4-enoyl-CoA + Acetyl-CoA (R08091, EC 2.3.1.16). Catalysed by acetyl-CoA acyltransferase: Q8Z05_16050.
  (2E)-5-Methylhexa-2,4-dienoyl-CoA => 3-Hydroxy-5-methylhex-4-enoyl-CoA. (2E)-5-Methylhexa-2,4-dienoyl-CoA + H2O <=> 3-Hydroxy-5-methylhex-4-enoyl-CoA (R08093, EC 4.2.1.17). Catalysed by enoyl-CoA hydratase: Q8Z05_10215.
  5-Methyl-3-oxo-4-hexenoyl-CoA => 3-Methylcrotonyl-CoA. 5-Methyl-3-oxo-4-hexenoyl-CoA + CoA <=> 3-Methylcrotonyl-CoA + Acetyl-CoA (R08095, EC 2.3.1.16). Catalysed by acetyl-CoA acyltransferase: Q8Z05_16050.
  cis-2-Methyl-5-isopropylhexa-2,5-dienoyl-CoA => 3-Hydroxy-2,6-dimethyl-5-methylene-heptanoyl-CoA. cis-2-Methyl-5-isopropylhexa-2,5-dienoyl-CoA + H2O <=> 3-Hydroxy-2,6-dimethyl-5-methylene-heptanoyl-CoA (R06411, EC 4.2.1.17). Catalysed by enoyl-CoA hydratase: Q8Z05_10215.
  trans-2-Methyl-5-isopropylhexa-2,5-dienoyl-CoA => 3-Hydroxy-2,6-dimethyl-5-methylene-heptanoyl-CoA. trans-2-Methyl-5-isopropylhexa-2,5-dienoyl-CoA + H2O <=> 3-Hydroxy-2,6-dimethyl-5-methylene-heptanoyl-CoA (R06412, EC 4.2.1.17). Catalysed by enoyl-CoA hydratase: Q8Z05_10215.
  Links (R)-(+)-Citronellal and Citronellate. (R)-(+)-Citronellal + NAD+ + H2O <=> Citronellate + NADH + H+ (R08087, EC 1.2.1.-). Catalysed by citronellol/citronellal dehydrogenase: Q8Z05_14250.
  Links (S)-(-)-Citronellal and Citronellate. (S)-(-)-Citronellal + NAD+ + H2O <=> Citronellate + NADH + H+ (R08096, EC 1.2.1.-). Catalysed by citronellol/citronellal dehydrogenase: Q8Z05_14250.
  Links beta-Citronellol and (R)-(+)-Citronellal. beta-Citronellol + NAD+ <=> (R)-(+)-Citronellal + NADH + H+ (R10125, EC 1.1.1.-). Catalysed by citronellol/citronellal dehydrogenase: Q8Z05_14250.
  Links (-)-Citronellol and (S)-(-)-Citronellal. (-)-Citronellol + NAD+ <=> (S)-(-)-Citronellal + NADH + H+ (R10126, EC 1.1.1.-). Catalysed by citronellol/citronellal dehydrogenase: Q8Z05_14250.
